# Alanine, aspartate and glutamate metabolism - Haliscomenobacter hydrossis
KEGG pathway hhy00250
Organism: Haliscomenobacter hydrossis (Prokaryotes > Bacteria > Bacteroidota > Haliscomenobacter)
Projected from a reference pathway through KEGG orthologs, so not all of it need apply to this organism.
Class: Metabolism > Amino acid metabolism

## GABA (gamma-Aminobutyrate) shunt (module M00027, partly present)
1) L-Glutamate => 4-Aminobutanoate. Reaction R00261. No gene is listed for this step.
2) 4-Aminobutanoate <=> Succinate semialdehyde. 4-Aminobutanoate + 2-Oxoglutarate <=> Succinate semialdehyde + L-Glutamate (R01648, EC 2.6.1.19). Catalysed by 4-aminobutyrate aminotransferase / (S)-3-amino-2-methylpropionate transaminase / 5-aminovalerate transaminase: Halhy_1590, Halhy_1593.
3) Succinate semialdehyde => Succinate. Succinate semialdehyde + NAD+ + H2O <=> Succinate + NADH + H+ (R00713, EC 1.2.1.16). Catalysed by succinate-semialdehyde dehydrogenase / glutarate-semialdehyde dehydrogenase: Halhy_5184, Halhy_1592. Alternatively: Succinate semialdehyde + NADP+ + H2O <=> Succinate + NADPH + H+ (R00714, EC 1.2.1.16, 1.2.1.79). Catalysed by succinate-semialdehyde dehydrogenase / glutarate-semialdehyde dehydrogenase: Halhy_5184, Halhy_1592.

## Further reactions
L-Glutamate <=> Ammonia + 2-Oxoglutarate. L-Glutamate + NAD+ + H2O <=> 2-Oxoglutarate + Ammonia + NADH + H+ (R00243, EC 1.4.1.3). Catalysed by glutamate dehydrogenase (NAD(P)+): Halhy_6301.
L-Glutamate <=> Ammonia + 2-Oxoglutarate. L-Glutamate + NADP+ + H2O <=> 2-Oxoglutarate + Ammonia + NADPH + H+ (R00248, EC 1.4.1.13, 1.4.1.3). Catalysed by glutamate dehydrogenase (NAD(P)+): Halhy_6301; glutamate synthase (NADPH) large chain: Halhy_1183; glutamate synthase (NADPH) small chain: Halhy_1182.
L-Glutamine + 2-Oxoglutarate => L-Glutamate. 2 L-Glutamate + NADP+ <=> L-Glutamine + 2-Oxoglutarate + NADPH + H+ (R00114, EC 1.4.1.13). Catalysed by glutamate synthase (NADPH) large chain: Halhy_1183; glutamate synthase (NADPH) small chain: Halhy_1182.
L-Glutamate => L-Glutamine. ATP + L-Glutamate + Ammonia <=> ADP + Orthophosphate + L-Glutamine (R00253, EC 6.3.1.2). Catalysed by glutamine synthetase: Halhy_4849, Halhy_0403.
L-Glutamine => Ammonia + L-Glutamate. L-Glutamine + H2O <=> L-Glutamate + Ammonia (R00256, EC 3.5.1.2, 6.3.5.5). Catalysed by carbamoyl-phosphate synthase large subunit: Halhy_3611; carbamoyl-phosphate synthase small subunit: Halhy_4776; phosphoribosylformylglycinamidine synthase subunit PurQ / glutaminase: Halhy_4319.
L-Glutamine => Carbamoyl phosphate. 2 ATP + L-Glutamine + HCO3- + H2O <=> 2 ADP + Orthophosphate + L-Glutamate + Carbamoyl phosphate (R00575, EC 6.3.5.5). Catalysed by carbamoyl-phosphate synthase large subunit: Halhy_3611; carbamoyl-phosphate synthase small subunit: Halhy_4776.
2-Oxoglutaramate => 2-Oxoglutarate. 2-Oxoglutaramate + H2O <=> 2-Oxoglutarate + Ammonia (R00269, EC 3.5.1.3). Catalysed by omega-amidase: Halhy_2664.
L-Glutamine => D-Glucosamine 6-phosphate. L-Glutamine + D-Fructose 6-phosphate <=> L-Glutamate + D-Glucosamine 6-phosphate (R00768, EC 2.6.1.16). Catalysed by glutamine---fructose-6-phosphate transaminase (isomerizing): Halhy_2631.
L-Glutamine => 5-Phosphoribosylamine. 5-Phosphoribosylamine + Diphosphate + L-Glutamate <=> L-Glutamine + 5-Phospho-alpha-D-ribose 1-diphosphate + H2O (R01072, EC 2.4.2.14). Catalysed by amidophosphoribosyltransferase: Halhy_2662.
(S)-1-Pyrroline-5-carboxylate <=> L-Glutamate. (S)-1-Pyrroline-5-carboxylate + NAD+ + 2 H2O <=> L-Glutamate + NADH + H+ (R00707, EC 1.2.1.88). Catalysed by 1-pyrroline-5-carboxylate dehydrogenase: Halhy_4640.
(S)-1-Pyrroline-5-carboxylate <=> L-Glutamate. (S)-1-Pyrroline-5-carboxylate + NADP+ + 2 H2O <=> L-Glutamate + NADPH + H+ (R00708, EC 1.2.1.88). Catalysed by 1-pyrroline-5-carboxylate dehydrogenase: Halhy_4640.
Pyruvate => L-Alanine. L-Alanine + NAD+ + H2O <=> Pyruvate + Ammonia + NADH + H+ (R00396, EC 1.4.1.1). Catalysed by alanine dehydrogenase: Halhy_5796, Halhy_2739.
L-Alanine => Pyruvate. L-Alanine + Glyoxylate <=> Pyruvate + Glycine (R00369, EC 2.6.1.44). Catalysed by alanine-glyoxylate transaminase / (R)-3-amino-2-methylpropionate-pyruvate transaminase: Halhy_3357.
2-Oxosuccinamate => Oxaloacetate. 2-Oxosuccinamate + H2O <=> Oxaloacetate + Ammonia (R00348, EC 3.5.1.3). Catalysed by omega-amidase: Halhy_2664.
L-Aspartate <=> Oxaloacetate. L-Aspartate + 2-Oxoglutarate <=> Oxaloacetate + L-Glutamate (R00355, EC 2.6.1.1). Catalysed by aspartate aminotransferase: Halhy_0199, Halhy_6152.
L-Aspartate => Oxaloacetate. L-Aspartate + H2O + Oxygen <=> Oxaloacetate + Ammonia + Hydrogen peroxide (R00357, EC 1.4.3.16). Catalysed by L-aspartate oxidase: Halhy_3513.
L-Asparagine => L-Aspartate. L-Asparagine + H2O <=> L-Aspartate + Ammonia (R00485, EC 3.5.1.1). Catalysed by L-asparaginase: Halhy_5128.
L-Aspartate => Fumarate. L-Aspartate <=> Fumarate + Ammonia (R00490, EC 4.3.1.1). Catalysed by aspartate ammonia-lyase: Halhy_1426.
L-Aspartate <=> L-Asparagine. ATP + L-Aspartate + L-Glutamine + H2O <=> AMP + Diphosphate + L-Asparagine + L-Glutamate (R00578, EC 6.3.5.4). Catalysed by asparagine synthase (glutamine-hydrolysing): Halhy_5440, Halhy_2892, Halhy_0374.
L-Aspartate => N6-(1,2-Dicarboxyethyl)-AMP. GTP + IMP + L-Aspartate <=> GDP + Orthophosphate + N6-(1,2-Dicarboxyethyl)-AMP (R01135, EC 6.3.4.4). Catalysed by adenylosuccinate synthase: Halhy_3366, Halhy_2808.
N6-(1,2-Dicarboxyethyl)-AMP => Fumarate. N6-(1,2-Dicarboxyethyl)-AMP <=> Fumarate + AMP (R01083, EC 4.3.2.2). Catalysed by adenylosuccinate lyase: Halhy_5391.
L-Aspartate => N-Carbamoyl-L-aspartate. Carbamoyl phosphate + L-Aspartate <=> Orthophosphate + N-Carbamoyl-L-aspartate (R01397, EC 2.1.3.2). Catalysed by aspartate carbamoyltransferase catalytic subunit: Halhy_0998.
L-Aspartate => N-(L-Arginino)succinate. ATP + L-Citrulline + L-Aspartate <=> AMP + Diphosphate + N-(L-Arginino)succinate (R01954, EC 6.3.4.5). Catalysed by argininosuccinate synthase: Halhy_4191.
N-(L-Arginino)succinate => Fumarate. N-(L-Arginino)succinate <=> Fumarate + L-Arginine (R01086, EC 4.3.2.1). Catalysed by argininosuccinate lyase: Halhy_2040.
